Phytohormone action > cytokinin > biosynthesis > cytokinin phosphoribohydrolase
Oryza sativa ssp. indica, MapMan bin assignment (PLAZA 5.0)

Identifier: 11.4.1.2
Parent bin: Phytohormone action > cytokinin > biosynthesis

Genes assigned to this bin (11):
OsR498G0101433200.01, OsR498G0101862600.01, OsR498G0204358700.01, OsR498G0305099300.01, OsR498G0306865100.01, OsR498G0307397100.01, OsR498G0408908300.01, OsR498G0511267500.01, OsR498G0511441300.01, OsR498G0917910100.01, OsR498G1018912700.01
